Phosphatidylethanolamine biosynthesis in Entamoeba invadens IP1

Class: Phospholipid metabolism. Proteins placed by automatic annotation (unreviewed entries).

Other members. Genes: EIN_281180 (A0A0A1TWZ0), EIN_135620 (A0A0A1TXD8), EIN_151370 (A0A0A1U8H8)
